L-leucine biosynthesis in Noviherbaspirillum denitrificans

Class: Amino-acid biosynthesis. Proteins placed by automatic annotation (unreviewed entries).

Sub-pathway: L-leucine from 3-methyl-2-oxobutanoate
Step 1 of 4: 2-isopropylmalate synthase (EC 2.3.3.13). Genes: leuA (AYR66_09750, A0A254TB14), leuA (AYR66_00220, A0A254TB92)
  3-methyl-2-oxobutanoate + acetyl-CoA + H2O = (2S)-2-isopropylmalate + CoA + H(+) [RHEA:21524]
Step 2 of 4: 3-isopropylmalate dehydratase (EC 4.2.1.33). Genes: leuC (AYR66_05150, A0A254T8I2), leuD (AYR66_05155, A0A254TCE4)
  (2R,3S)-3-isopropylmalate = (2S)-2-isopropylmalate [RHEA:32287]
Step 3 of 4: 3-isopropylmalate dehydrogenase (EC 1.1.1.85). Genes: leuB (AYR66_05160, A0A254TEJ6)
  (2R,3S)-3-isopropylmalate + NAD(+) = 4-methyl-2-oxopentanoate + CO2 + NADH [RHEA:32271]
Step 4 of 4: branched-chain-amino-acid transaminase (EC 2.6.1.42). Genes: ilvE (AYR66_26965, A0A254TMN0)
  L-leucine + 2-oxoglutarate = 4-methyl-2-oxopentanoate + L-glutamate [RHEA:18321]
  L-isoleucine + 2-oxoglutarate = (S)-3-methyl-2-oxopentanoate + L-glutamate [RHEA:24801]
  L-valine + 2-oxoglutarate = 3-methyl-2-oxobutanoate + L-glutamate [RHEA:24813]
